# Cytoskeleton organisation > nuclear dynamics > nuclear envelope to cytoskeleton bridging > actin cytoskeleton connecting factor (SINE)

Organism: Vanilla planifolia
Source: MapMan bin assignment (PLAZA 5.0)

Genes assigned to this bin (1):
- HPP92_004178

Identifier: 20.4.1.1
Parent bin: Cytoskeleton organisation > nuclear dynamics > nuclear envelope to cytoskeleton bridging
